Glycine biosynthesis in Oceanispirochaeta crateris

Class: Amino-acid biosynthesis. Proteins placed by automatic annotation (unreviewed entries).

Sub-pathway: glycine from L-serine
Step 1 of 1: glycine hydroxymethyltransferase (EC 2.1.2.1). Genes: glyA (EXM22_08475, A0A5C1QKL9)
  (6R)-5,10-methylene-5,6,7,8-tetrahydrofolate + glycine + H2O = (6S)-5,6,7,8-tetrahydrofolate + L-serine [RHEA:15481]
